AGORA2 Achromobacter xylosoxidans ERR2221246: NAD metabolism
Organism: Achromobacter xylosoxidans ERR2221246
20 reactions and 15 genes.

1. L-aspartate oxidase, EC 1.4.3.16
   L-aspartate + Water + O2 → Hydrogen peroxide + Ammonium + Oxaloacetate  (cytosol)
   Genes: ERR2221246.contigs.RAST.CDS.3426

2. L-aspartate oxidase, EC 1.4.3.16
   L-aspartate + Nicotinamide adenine dinucleotide → 2 proton + Iminoaspartate + Nicotinamide adenine dinucleotide - reduced  (cytosol)
   Genes: ERR2221246.contigs.RAST.CDS.5544

3. quinolinate synthase, EC 4.1.99.-
   Dihydroxyacetone phosphate + Iminoaspartate → 2 Water + hydrogenphosphate + quinolinate(2-)  (cytosol)
   Genes: ERR2221246.contigs.RAST.CDS.3425

4. Nicotinate-Nucleotide Diphosphorylase (Carboxylating), EC 2.4.2.19
   2 proton + 5-Phospho-alpha-D-ribose 1-diphosphate + quinolinate(2-) → Carbon dioxide + Nicotinate D-ribonucleotide + Diphosphate  (cytosol)
   Genes: ERR2221246.contigs.RAST.CDS.2040

5. Nicotinate-Nucleotide Adenylyltransferase, EC 2.7.7.1, 2.7.7.18
   ATP + proton + Nicotinate D-ribonucleotide → Deamino-NAD+ + Diphosphate  (cytosol)
   Genes: ERR2221246.contigs.RAST.CDS.573

6. NAD synthase (nh3), EC 6.3.1.5, 6.3.5.1
   ATP + Deamino-NAD+ + Ammonium → AMP + proton + Nicotinamide adenine dinucleotide + Diphosphate  (cytosol)
   Genes: ERR2221246.contigs.RAST.CDS.238

7. NAD Synthase (Glutamine-Hydrolysing), EC 6.3.5.1
   ATP + Deamino-NAD+ + L-glutamine + Water → AMP + L-glutamate + proton + Nicotinamide adenine dinucleotide + Diphosphate  (cytosol)
   Genes: ERR2221246.contigs.RAST.CDS.238

8. Nicotinate-nucleotide dimethylbenzimidazole phosphoribosyltransferase, EC 2.4.2.21
   5,6-Dimethylbenzimidazole + Nicotinate D-ribonucleotide → N1-(5-Phospho-alpha-D-ribosyl)-5,6-dimethylbenzimidazole + proton + Nicotinate  (cytosol)

9. NAPRTase, EC 2.4.2.11
   proton + Nicotinate + 5-Phospho-alpha-D-ribose 1-diphosphate → Nicotinate D-ribonucleotide + Diphosphate  (cytosol)
   Genes: ERR2221246.contigs.RAST.CDS.4188

10. Nicotinate D-Ribonucleotide Phosphohydrolase, EC 3.1.3.-, 3.1.3.5
   Water + Nicotinate D-ribonucleotide → Nicotinate D-ribonucleoside + hydrogenphosphate  (cytosol)
   Genes: ERR2221246.contigs.RAST.CDS.3402

11. nucleotide phosphatase, EC 2.4.2.1
   proton + Nicotinate + alpha-D-Ribose 1-phosphate ⇌ Nicotinate D-ribonucleoside + hydrogenphosphate  (cytosol)
   Genes: ERR2221246.contigs.RAST.CDS.6109

12. L-aspartate oxidase, EC 1.4.3.16
   L-aspartate + Fumarate → proton + Iminoaspartate + Succinate  (cytosol)

13. L-aspartate oxidase, EC 1.4.3.16
   L-aspartate + O2 → Hydrogen peroxide + proton + Iminoaspartate  (cytosol)
   Genes: ERR2221246.contigs.RAST.CDS.3426

14. L-aspartate:nad[c]P+ oxidoreductase (deaminating), EC 1.4.1.21
   L-aspartate + Nicotinamide adenine dinucleotide phosphate → 2 proton + Iminoaspartate + Nicotinamide adenine dinucleotide phosphate - reduced  (cytosol)
   Genes: ERR2221246.contigs.RAST.CDS.5544

15. NAD Kinase, EC 2.7.1.23
   ATP + Nicotinamide adenine dinucleotide → ADP + proton + Nicotinamide adenine dinucleotide phosphate  (cytosol)
   Genes: ERR2221246.contigs.RAST.CDS.3962

16. NAD kinase (dTTP), EC 2.7.1.23
   dTTP + Nicotinamide adenine dinucleotide → dTDP + proton + Nicotinamide adenine dinucleotide phosphate  (cytosol)
   Genes: ERR2221246.contigs.RAST.CDS.3962

17. Purine-Nucleoside Phosphorylase, EC 2.4.2.-, 2.4.2.1
   hydrogenphosphate + N-Ribosylnicotinamide ⇌ proton + Nicotinamide + alpha-D-Ribose 1-phosphate  (cytosol)
   Genes: ERR2221246.contigs.RAST.CDS.6109

18. Nicotinamide Ribotide (NMN) Synthetase, EC 2.4.2.12
   proton + Nicotinamide + 5-Phospho-alpha-D-ribose 1-diphosphate → NMN + Diphosphate  (cytosol)
   Genes: ERR2221246.contigs.RAST.CDS.6064

19. nicotinamidase, EC 3.5.1.19
   Water + Nicotinamide → Nicotinate + Ammonium  (cytosol)
   Genes: ERR2221246.contigs.RAST.CDS.2984

20. NAD(P) transhydrogenase (B-specific), EC 1.6.1.1
   Nicotinamide adenine dinucleotide + Nicotinamide adenine dinucleotide phosphate - reduced ⇌ Nicotinamide adenine dinucleotide - reduced + Nicotinamide adenine dinucleotide phosphate  (cytosol)
   Genes: (ERR2221246.contigs.RAST.CDS.4555 or ERR2221246.contigs.RAST.CDS.4554) or ERR2221246.contigs.RAST.CDS.4553

Genes: ERR2221246.contigs.RAST.CDS.3426, ERR2221246.contigs.RAST.CDS.5544, ERR2221246.contigs.RAST.CDS.3962, ERR2221246.contigs.RAST.CDS.238, ERR2221246.contigs.RAST.CDS.4188, ERR2221246.contigs.RAST.CDS.6064, ERR2221246.contigs.RAST.CDS.2984, ERR2221246.contigs.RAST.CDS.573, ERR2221246.contigs.RAST.CDS.2040, ERR2221246.contigs.RAST.CDS.6109, ERR2221246.contigs.RAST.CDS.3402, ERR2221246.contigs.RAST.CDS.3425, ERR2221246.contigs.RAST.CDS.4555, ERR2221246.contigs.RAST.CDS.4554, ERR2221246.contigs.RAST.CDS.4553